Organism: Lampropedia cohaerens. Proteins placed by automatic annotation (unreviewed entries).

Sub-pathway: phenylpyruvate from prephenate
Step 1 of 1: prephenate dehydratase (EC 4.2.1.51); chorismate mutase (EC 5.4.99.5). Genes: AAV94_07060 (A0A0U1PZI8)
  prephenate + H(+) = 3-phenylpyruvate + CO2 + H2O [RHEA:21648]
  chorismate = prephenate [RHEA:13897]

Pathway: L-phenylalanine biosynthesis (amino-acid biosynthesis) in Lampropedia cohaerens.
